3,4-dihydroxybenzoate biosynthesis in Colletotrichum asianum

Class: Aromatic compound metabolism. Proteins placed by automatic annotation (unreviewed entries).

Sub-pathway: 3,4-dihydroxybenzoate from 3-dehydroquinate
Step 1 of 2: 3-dehydroquinate dehydratase (EC 4.2.1.10). Genes: qutE (GQ607_007196, A0A8H3WFN7)
  3-dehydroquinate = 3-dehydroshikimate + H2O [RHEA:21096]
